A KEGG organism pathway
Organism: Cutibacterium modestum (Prokaryotes > Bacteria > Actinomycetota > Cutibacterium)
The steps and any description are KEGG's general ones. This genome's genes are matched to them by orthology.

[Reaction sequence 1 (genes listed for only part of it)]
Step 1: Uroporphyrinogen III => Precorrin 2. 2 S-Adenosyl-L-methionine + Uroporphyrinogen III <=> 2 S-Adenosyl-L-homocysteine + Precorrin 2 (R03194, EC 2.1.1.107). Catalysed by uroporphyrin-III C-methyltransferase: BCB70_04300; uroporphyrinogen III methyltransferase / synthase: BCB70_04880.
Step 2: Precorrin 2 => Sirohydrochlorin. Reaction R03947. No gene is listed for this step.
Step 3: Sirohydrochlorin => Cobalt-sirohydrochlorin. Sirohydrochlorin + Cobalt ion <=> Cobalt-sirohydrochlorin + 2 H+ (R05807, EC 4.99.1.3). Catalysed by sirohydrochlorin cobaltochelatase: BCB70_04375.
Step 4: Cobalt-sirohydrochlorin => Cobalt-factor III. Cobalt-sirohydrochlorin + S-Adenosyl-L-methionine <=> Cobalt-factor III + S-Adenosyl-L-homocysteine (R05808, EC 2.1.1.151). Catalysed by precorrin-2/cobalt-factor-2 C20-methyltransferase: BCB70_04390.
Step 5: Cobalt-factor III => Cobalt-precorrin 4. S-Adenosyl-L-methionine + Cobalt-factor III + Reduced acceptor <=> S-Adenosyl-L-homocysteine + Cobalt-precorrin 4 + Acceptor (R11580, EC 2.1.1.272). Catalysed by cobalt-precorrin 5A hydrolase / cobalt-factor III methyltransferase / precorrin-3B C17-methyltransferase: BCB70_04380.
Step 6: Cobalt-precorrin 4 => Cobalt-precorrin 5A. Cobalt-precorrin 4 + S-Adenosyl-L-methionine <=> Cobalt-precorrin 5A + S-Adenosyl-L-homocysteine (R05810, EC 2.1.1.271). Catalysed by precorrin-4/cobalt-precorrin-4 C11-methyltransferase: BCB70_04385.
Step 7: Cobalt-precorrin 5A => Cobalt-precorrin 5B. Cobalt-precorrin 5A + H2O <=> Cobalt-precorrin 5B + Acetaldehyde (R07772, EC 3.7.1.12). Catalysed by cobalt-precorrin 5A hydrolase / cobalt-factor III methyltransferase / precorrin-3B C17-methyltransferase: BCB70_04380.
Step 8: Cobalt-precorrin 5B => Cobalt-precorrin 6. Reaction R07773. No gene is listed for this step.
Step 9: Cobalt-precorrin 6 => Cobalt-dihydro-precorrin 6. Cobalt-precorrin 6 + NADH + H+ <=> Cobalt-dihydro-precorrin 6 + NAD+ (R05812, EC 1.3.1.106). Catalysed by precorrin-6A/cobalt-precorrin-6A reductase: BCB70_04295.
Step 10: Cobalt-dihydro-precorrin 6 => Cobalt-precorrin 7. Cobalt-dihydro-precorrin 6 + S-Adenosyl-L-methionine <=> Cobalt-precorrin 7 + S-Adenosyl-L-homocysteine + CO2 (R07774, EC 2.1.1.196). Catalysed by precorrin-6B C5,15-methyltransferase / cobalt-precorrin-6B C5,C15-methyltransferase: BCB70_04315.
Step 11: Cobalt-precorrin 7 => Cobalt-precorrin 8. Cobalt-precorrin 7 + S-Adenosyl-L-methionine <=> Cobalt-precorrin 8 + S-Adenosyl-L-homocysteine (R07775, EC 2.1.1.289). Catalysed by precorrin-6B C5,15-methyltransferase / cobalt-precorrin-6B C5,C15-methyltransferase: BCB70_04315.
Step 12: Cobalt-precorrin 8 <=> Cobyrinate (R05814, EC 5.4.99.60). Catalysed by precorrin-8X/cobalt-precorrin-8 methylmutase: cobH (BCB70_04340).
Step 13: Cobyrinate => Cob(II)yrinate a,c diamide. Cobyrinate + 2 L-Glutamine + 2 ATP + 2 H2O <=> Cob(II)yrinate a,c diamide + 2 L-Glutamate + 2 ADP + 2 Orthophosphate (R05815, EC 6.3.5.11). Catalysed by cobyrinic acid a,c-diamide synthase: BCB70_04305.

[Reaction sequence 2 (genes listed for only part of it)]
Step 1: Uroporphyrinogen III => Precorrin 2. Reaction R03194 (BCB70_04300, BCB70_04880), as in step 1 of reaction sequence 1.
Step 2: Precorrin 2 => Precorrin 3A. S-Adenosyl-L-methionine + Precorrin 2 <=> S-Adenosyl-L-homocysteine + Precorrin 3A + H+ (R03948, EC 2.1.1.130). Catalysed by precorrin-2/cobalt-factor-2 C20-methyltransferase: BCB70_04390.
Step 3: Precorrin 3A => Precorrin 3B. Reaction R05217. No gene is listed for this step.
Step 4: Precorrin 3B => Precorrin 4. S-Adenosyl-L-methionine + Precorrin 3B <=> S-Adenosyl-L-homocysteine + Precorrin 4 (R05180, EC 2.1.1.131). Catalysed by cobalt-precorrin 5A hydrolase / cobalt-factor III methyltransferase / precorrin-3B C17-methyltransferase: BCB70_04380.
Step 5: Precorrin 4 => Precorrin 5. S-Adenosyl-L-methionine + Precorrin 4 <=> S-Adenosyl-L-homocysteine + Precorrin 5 (R05181, EC 2.1.1.133). Catalysed by precorrin-4/cobalt-precorrin-4 C11-methyltransferase: BCB70_04385.
Step 6: Precorrin 5 => Precorrin 6X. Precorrin 6X + Acetate + S-Adenosyl-L-homocysteine <=> Precorrin 5 + S-Adenosyl-L-methionine + H2O (R05219, EC 2.1.1.152). Catalysed by precorrin-6A synthase: BCB70_08815.
Step 7: Precorrin 6X => Precorrin 6Y. Precorrin 6Y + NADP+ <=> Precorrin 6X + NADPH + H+ (R05150, EC 1.3.1.54). Catalysed by precorrin-6A/cobalt-precorrin-6A reductase: BCB70_04295.
Step 8: Precorrin 6Y => Precorrin 8X. 2 S-Adenosyl-L-methionine + Precorrin 6Y <=> 2 S-Adenosyl-L-homocysteine + Precorrin 8X + CO2 (R05149, EC 2.1.1.132). Catalysed by precorrin-6B C5,15-methyltransferase / cobalt-precorrin-6B C5,C15-methyltransferase: BCB70_04315.
Step 9: Precorrin 8X <=> Hydrogenobyrinate (R05177, EC 5.4.99.61). Catalysed by precorrin-8X/cobalt-precorrin-8 methylmutase: cobH.
Step 10: Hydrogenobyrinate => Hydrogenobyrinate a,c diamide. Hydrogenobyrinate + 2 L-Glutamine + 2 ATP + 2 H2O <=> Hydrogenobyrinate a,c diamide + 2 Orthophosphate + 2 L-Glutamate + 2 ADP (R05224, EC 6.3.5.9). Catalysed by cobyrinic acid a,c-diamide synthase: BCB70_04305.
Step 11: Hydrogenobyrinate a,c diamide => Cob(II)yrinate a,c diamide. Hydrogenobyrinate a,c diamide + Cobalt ion + ATP + H2O <=> Cob(II)yrinate a,c diamide + Orthophosphate + ADP + H+ (R05227, EC 6.6.1.2). Catalysed by cobaltochelatase CobN: BCB70_06135.

[Reaction sequence 3 (genes listed for only part of it)]
Step 1: L-Glutamate => L-Glutamyl-tRNA(Glu). tRNA(Glu) + L-Glutamate + ATP <=> L-Glutamyl-tRNA(Glu) + Diphosphate + AMP (R05578, EC 6.1.1.17). Catalysed by glutamyl-tRNA synthetase: BCB70_03540, BCB70_09070.
Step 2: L-Glutamyl-tRNA(Glu) => (S)-4-Amino-5-oxopentanoate. L-Glutamyl-tRNA(Glu) + NADPH + H+ <=> (S)-4-Amino-5-oxopentanoate + tRNA(Glu) + NADP+ (R04109, EC 1.2.1.70). Catalysed by glutamyl-tRNA reductase: BCB70_04950.
Step 3: (S)-4-Amino-5-oxopentanoate => 5-Aminolevulinate. 5-Aminolevulinate <=> (S)-4-Amino-5-oxopentanoate (R02272, EC 5.4.3.8). Catalysed by glutamate-1-semialdehyde 2,1-aminomutase: BCB70_04980.
Step 4: 5-Aminolevulinate => Porphobilinogen. 2 5-Aminolevulinate <=> Porphobilinogen + 2 H2O (R00036, EC 4.2.1.24). Catalysed by porphobilinogen synthase: BCB70_04975.
Step 5: Porphobilinogen => Hydroxymethylbilane. 4 Porphobilinogen + H2O <=> Hydroxymethylbilane + 4 Ammonia (R00084, EC 2.5.1.61). Catalysed by hydroxymethylbilane synthase: BCB70_04965.
Step 6: Hydroxymethylbilane => Uroporphyrinogen III. Hydroxymethylbilane <=> Uroporphyrinogen III + H2O (R03165, EC 4.2.1.75). Catalysed by uroporphyrinogen-III synthase: BCB70_04970; uroporphyrinogen III methyltransferase / synthase: BCB70_04880.
Step 7: Uroporphyrinogen III => Coproporphyrinogen III. Uroporphyrinogen III <=> Coproporphyrinogen III + 4 CO2 (R03197, EC 4.1.1.37). Catalysed by uroporphyrinogen decarboxylase: BCB70_04955.
Step 8: Coproporphyrinogen III => Protoporphyrinogen IX. Reaction R03220 or R06895. No gene is listed for this step.
Step 9: Protoporphyrinogen IX => Protoporphyrin. Protoporphyrinogen IX + 3 Oxygen <=> Protoporphyrin + 3 Hydrogen peroxide (R03222, EC 1.3.3.4). Catalysed by protoporphyrinogen/coproporphyrinogen III oxidase: BCB70_04960, BCB70_07945.
Step 10: Protoporphyrin => Heme. Protoporphyrin + Fe2+ <=> Heme + 2 H+ (R00310, EC 4.98.1.1). Catalysed by protoporphyrin/coproporphyrin ferrochelatase: BCB70_04945.

[Reaction sequence 4 (genes listed for only part of it)]
Step 1: L-Glutamyl-tRNA(Glu) => (S)-4-Amino-5-oxopentanoate. Reaction R04109 (BCB70_04950), as in step 2 of reaction sequence 3.
Step 2: (S)-4-Amino-5-oxopentanoate => 5-Aminolevulinate. Reaction R02272 (BCB70_04980), as in step 3 of reaction sequence 3.
Step 3: 5-Aminolevulinate => Porphobilinogen. Reaction R00036 (BCB70_04975), as in step 4 of reaction sequence 3.
Step 4: Porphobilinogen => Hydroxymethylbilane. Reaction R00084 (BCB70_04965), as in step 5 of reaction sequence 3.
Step 5: Hydroxymethylbilane => Uroporphyrinogen III. Reaction R03165 (BCB70_04970, BCB70_04880), as in step 6 of reaction sequence 3.
Step 6: Uroporphyrinogen III => Coproporphyrinogen III. Reaction R03197 (BCB70_04955), as in step 7 of reaction sequence 3.
Step 7: Coproporphyrinogen III => Coproporphyrin III. Coproporphyrinogen III + 3 Oxygen <=> Coproporphyrin III + 3 Hydrogen peroxide (R04178, EC 1.3.3.15). Catalysed by protoporphyrinogen/coproporphyrinogen III oxidase: BCB70_04960, BCB70_07945.
Step 8: Coproporphyrin III => Fe-coproporphyrin III. Fe-coproporphyrin III + 2 H+ <=> Coproporphyrin III + Fe2+ (R11329, EC 4.99.1.9). Catalysed by protoporphyrin/coproporphyrin ferrochelatase: BCB70_04945.
Step 9: Fe-coproporphyrin III => Heme. Reaction R11522. No gene is listed for this step.

[Reaction sequence 5 (genes listed for only part of it)]
Step 1: Cob(II)yrinate a,c diamide => Adenosyl cobyrinate a,c diamide. 2 ATP + 2 Cob(II)yrinate a,c diamide + [Reduced NADPH---hemoprotein reductase] <=> 2 Triphosphate + 2 Adenosyl cobyrinate a,c diamide + [Oxidized NADPH---hemoprotein reductase] (R12184, EC 2.5.1.17). Catalysed by cob(I)alamin adenosyltransferase: BCB70_02825; cob(I)alamin adenosyltransferase: BCB70_04310.
Step 2: Adenosyl cobyrinate a,c diamide => Adenosyl cobyrinate hexaamide. Adenosyl cobyrinate a,c diamide + 4 L-Glutamine + 4 ATP + 4 H2O <=> Adenosyl cobyrinate hexaamide + 4 L-Glutamate + 4 Orthophosphate + 4 ADP (R05225, EC 6.3.5.10). Catalysed by adenosylcobyric acid synthase: BCB70_04395.
Step 3: Adenosyl cobyrinate hexaamide => Adenosyl cobinamide. ATP + Adenosyl cobyrinate hexaamide + (R)-1-Aminopropan-2-ol <=> ADP + Orthophosphate + Adenosyl cobinamide (R07302, EC 6.3.1.10). Catalysed by adenosylcobinamide-phosphate synthase: BCB70_04400.
Step 4: Adenosyl cobinamide => Adenosyl cobinamide phosphate. Reaction R05221 or R06558. No gene is listed for this step.
* Alternative to steps 3-4: Adenosyl cobyrinate hexaamide => Adenosyl cobinamide phosphate. Adenosyl cobyrinate hexaamide + D-1-Aminopropan-2-ol O-phosphate + ATP <=> Adenosyl cobinamide phosphate + ADP + Orthophosphate (R06529, EC 6.3.1.10). Catalysed by adenosylcobinamide-phosphate synthase: BCB70_04400.
Step 5: Adenosyl cobinamide phosphate => Adenosine-GDP-cobinamide. Reaction R05222. No gene is listed for this step.
Step 6: New starting compound: Dimethylbenzimidazole => N1-(5-Phospho-alpha-D-ribosyl)-5,6-dimethylbenzimidazole. Nicotinate D-ribonucleotide + Dimethylbenzimidazole <=> Nicotinate + N1-(5-Phospho-alpha-D-ribosyl)-5,6-dimethylbenzimidazole + H+ (R04148, EC 2.4.2.21). Catalysed by nicotinate-nucleotide--dimethylbenzimidazole phosphoribosyltransferase: BCB70_01295, BCB70_04290.
Step 7: N1-(5-Phospho-alpha-D-ribosyl)-5,6-dimethylbenzimidazole => alpha-Ribazole. Reaction R04594. No gene is listed for this step.
Step 8: Adenosine-GDP-cobinamide + alpha-Ribazole => Cobamide coenzyme. Cobamide coenzyme + GMP <=> Adenosine-GDP-cobinamide + alpha-Ribazole (R05223, EC 2.7.8.26). Catalysed by adenosylcobinamide-GDP ribazoletransferase: BCB70_04285.

[Further reactions]
* Fe-coproporphyrin III => Heme. Fe-coproporphyrin III + 2 S-Adenosyl-L-methionine <=> Heme + 2 CO2 + 2 5'-Deoxyadenosine + 2 L-Methionine (R12002, EC 1.3.98.6). Catalysed by AdoMet-dependent heme synthase: BCB70_07940.
* Cob(I)yrinate a,c diamide => Adenosyl cobyrinate a,c diamide. Cob(I)yrinate a,c diamide + ATP <=> Adenosyl cobyrinate a,c diamide + Triphosphate (R05220, EC 2.5.1.17). Catalysed by cob(I)alamin adenosyltransferase: BCB70_02825; cob(I)alamin adenosyltransferase: BCB70_04310.
* Uroporphyrinogen I => Coproporphyrinogen I. Uroporphyrinogen I <=> Coproporphyrinogen I + 4 CO2 (R04972, EC 4.1.1.37). Catalysed by uroporphyrinogen decarboxylase: BCB70_04955.
* Protoporphyrin => Magnesium protoporphyrin. ATP + Protoporphyrin + Magnesium cation + H2O <=> ADP + Orthophosphate + Magnesium protoporphyrin + 2 H+ (R03877, EC 6.6.1.1). Catalysed by magnesium chelatase subunit D: BCB70_00560, BCB70_06140; magnesium chelatase subunit I: BCB70_00555, BCB70_06145.
* Heme => Heme O. Heme + H2O + trans,trans-Farnesyl diphosphate <=> Heme O + Diphosphate (R07411, EC 2.5.1.141). Catalysed by heme o synthase: BCB70_10605.
* Heme O => Heme A. Heme O + H2O + 2 Acceptor <=> Heme A + 2 Reduced acceptor (R07412, EC 1.17.99.9). Catalysed by heme a synthase: BCB70_10615, BCB70_11900.
* Cob(I)alamin => Cobamide coenzyme. ATP + Cob(I)alamin <=> Triphosphate + Cobamide coenzyme (R01492, EC 2.5.1.17). Catalysed by cob(I)alamin adenosyltransferase: BCB70_02825; cob(I)alamin adenosyltransferase: BCB70_04310.
* Cobinamide => Adenosyl cobinamide. ATP + Cobinamide <=> Triphosphate + Adenosyl cobinamide (R07268, EC 2.5.1.17). Catalysed by cob(I)alamin adenosyltransferase: BCB70_02825; cob(I)alamin adenosyltransferase: BCB70_04310.

This pathway is Porphyrin metabolism - Cutibacterium modestum.
KEGG pathway prl00860
Class: Metabolism > Metabolism of cofactors and vitamins
